Carbohydrate-active enzymes of one genome, by CAZy family (locus or protein name [GenBank protein]).
Glycoside Hydrolases (GH) in 31 proteins; GlycosylTransferases (GT) in 32 proteins; Polysaccharide Lyases (PL) in 5 proteins; Carbohydrate Esterases (CE) in 2 proteins; Auxiliary Activitys (AA) in 2 proteins; Carbohydrate-Binding Modules (CBM) in 10 proteins

GH3 (2): LOY66_09415 (NagZ) [UZE89335.1]; LOY66_06975 (BglX) [UZE87828.1]
GH13 (3): LOY66_10180 [UZE88432.1]; LOY66_10185 (TreS) [UZE88433.1]; LOY66_13890 [UZE89118.1]
GH15 (1): LOY66_19960 [UZE84849.1]
GH18+CBM12 (1): LOY66_12145 [UZE88789.1]
GH19 (1): LOY66_06095 [UZE89316.1]
GH23 (2): LOY66_08570 [UZE88124.1]; LOY66_23345 (MltF) [UZE85468.1]
GH23+CBM50+CBM50 (1): LOY66_13145 [UZE88978.1]
GH31 (1): LOY66_25820 [UZE85917.1]
GH32 (1): LOY66_16015 [UZE84136.1]
GH37 (1): LOY66_17580 (TreA) [UZE89399.1]
GH68 (2): LOY66_15610 [UZE84060.1]; LOY66_25490 [UZE85852.1]
GH73 (1): LOY66_07860 (FlgJ) [UZE87990.1]
GH77 (1): LOY66_13895 (MalQ) [UZE89119.1]
GH88 (1): LOY66_16440 [UZE84208.1]
GH102 (1): LOY66_26990 [UZE86131.1]
GH103 (2): LOY66_25220 [UZE85801.1]; LOY66_25255 (MltB) [UZE85807.1]
GH186 (2): LOY66_01875 [UZE86869.1]; LOY66_05445 [UZE87537.1]
GHnc (3): LOY66_10800 [UZE88546.1]; LOY66_20575 (MltG) [UZE84963.1]; LOY66_25250 [UZE85806.1]
GT1 (1): LOY66_16760 [UZE84264.1]
GT2 (8): LOY66_08340 [UZE88081.1]; LOY66_19310 [UZE84735.1]; LOY66_02285 [UZE86948.1]; LOY66_23560 (Alg8) [UZE89442.1]; LOY66_19305 [UZE84734.1]; LOY66_02490 [UZE86987.1]; LOY66_01880 (MdoH) [UZE86870.1]; LOY66_15025 [UZE83951.1]
GT4 (5): LOY66_02460 [UZE86981.1]; LOY66_22850 [UZE85375.1]; LOY66_08460 [UZE88104.1]; LOY66_19295 [UZE84732.1]; LOY66_04555 [UZE87366.1]
GT5 (1): LOY66_13905 (GlgA) [UZE89121.1]
GT9 (2): LOY66_02455 (WaaC) [UZE86980.1]; LOY66_02450 (WaaF) [UZE86979.1]
GT19 (1): LOY66_05790 (LpxB) [UZE87604.1]
GT28 (1): LOY66_23715 (MurG) [UZE85536.1]
GT30 (1): LOY66_02565 (WaaA) [UZE87001.1]
GT35 (1): LOY66_01755 [UZE86847.1]
GT51 (3): LOY66_02070 [UZE89289.1]; LOY66_27265 (MtgA) [UZE86184.1]; LOY66_24325 (MrcB) [UZE85639.1]
GT104 (1): LOY66_08660 (EarP) [UZE88142.1]
GT119 (2): LOY66_23720 (FtsW) [UZE89447.1]; LOY66_25260 (RodA) [UZE89466.1]
GT121 (2): LOY66_02510 [UZE86991.1]; LOY66_19300 [UZE84733.1]
GTnc (3): LOY66_14375 [UZE89211.1]; LOY66_14220 [UZE89182.1]; LOY66_02505 [UZE86990.1]
PL5 (1): LOY66_23590 [UZE89443.1]
PL7 (4): LOY66_26905 [UZE86115.1]; LOY66_18370 [UZE84563.1]; LOY66_26910 [UZE86116.1]; LOY66_26900 [UZE86114.1]
CE4+GH153 (1): LOY66_00715 (PgaB) [UZE86650.1]
CE11 (1): LOY66_23685 (LpxC) [UZE85530.1]
AA10 (1): LOY66_12140 [UZE88788.1]
AA10+CBM73 (1): LOY66_02130 (GbpA) [UZE86917.1]
CBM48+GH13 (3): LOY66_13880 (GlgX) [UZE89116.1]; LOY66_10190 (GlgB) [UZE88434.1]; LOY66_13900 (TreZ) [UZE89120.1]
CBM50 (4): LOY66_05875 [UZE87620.1]; LOY66_01380 (LysM) [UZE86775.1]; LOY66_00340 [UZE86584.1]; LOY66_02715 [UZE89293.1]

Together, these records describe Pseudomonas viciae B21-062.